L-cysteine biosynthesis in Symbiobacterium thermophilum IAM 14863

Class: Amino-acid biosynthesis. Proteins placed by automatic annotation (unreviewed entries).

Sub-pathway: L-cysteine from L-serine
Step 1 of 2: serine O-acetyltransferase (EC 2.3.1.30). Genes: STH3120 (Q67JP8)
  L-serine + acetyl-CoA = O-acetyl-L-serine + CoA [RHEA:24560]
Step 2 of 2: cysteine synthase (EC 2.5.1.47). Genes: STH1137 (Q67QC1)
  O-acetyl-L-serine + hydrogen sulfide = L-cysteine + acetate [RHEA:14829]
